UDP-N-acetyl-alpha-D-glucosamine biosynthesis in Xylaria hypoxylon

Class: Nucleotide-sugar biosynthesis. Proteins placed by automatic annotation (unreviewed entries).

Sub-pathway: N-acetyl-alpha-D-glucosamine 1-phosphate from alpha-D-glucosamine 6-phosphate (route I)
Step 1 of 2: glucosamine-phosphate N-acetyltransferase (EC 2.3.1.4). Genes: E0Z10_g5958 (A0A4Z0YEU0), E0Z10_g3214 (A0A4Z0Z843)
  D-glucosamine 6-phosphate + acetyl-CoA = N-acetyl-D-glucosamine 6-phosphate + CoA + H(+) [RHEA:10292]
Step 2 of 2: phosphoacetylglucosamine mutase (EC 5.4.2.3). Genes: E0Z10_g3912 (A0A4Z0YKM2)
  N-acetyl-alpha-D-glucosamine 1-phosphate = N-acetyl-D-glucosamine 6-phosphate [RHEA:23804]

Sub-pathway: alpha-D-glucosamine 6-phosphate from D-fructose 6-phosphate
Step 1 of 1: glutamine--fructose-6-phosphate transaminase (isomerizing) (EC 2.6.1.16). Genes: E0Z10_g6287 (A0A4Z0YTK3)
  D-fructose 6-phosphate + L-glutamine = D-glucosamine 6-phosphate + L-glutamate [RHEA:13237]

Not placed at a step:
Other members. Genes: E0Z10_g10180 (A0A4Z0YI37)
